A KEGG organism pathway
Organism: Planctopirus ephydatiae (Prokaryotes > Bacteria > Planctomycetota > Planctopirus)
Derived from the reference map by orthology, which does not show that the pathway is active here.

[Interactions and regulation (reference wiring, genes placed by orthology)]
- ptsI activates ptsH by phosphorylation.
- Nitrogen is linked to manP (relation type not given).

[Genes]
- ptsI (Spb1_11290): Phosphoenolpyruvate-protein phosphotransferase [K08483; EC 2.7.3.9]
- ptsH (Spb1_11300): Phosphocarrier protein HPr [K02784]
- manP (Spb1_11320): PTS system mannose-specific EIIBCA component [K02806; EC 2.7.1.-]

The pathway described above: Phosphotransferase system (PTS) - Planctopirus ephydatiae
KEGG pathway peh02060
Class: Environmental Information Processing > Membrane transport

The phosphoenolpyruvate (PEP)-dependent phosphotransferase system (PTS) is a major mechanism used by bacteria for uptake of carbohydrates, particularly hexoses, hexitols, and disaccharides, where the source of energy is from PEP. The PTS consists of two general components, enzyme I (EI) and histidine phosphocarrier protein (HPr), and of membrane-bound sugar specific permeases (enzymes II). Each enzyme II (EII) complex consists of one or two hydrophobic integral membrane domains (domains C and D) and two hydrophilic domains (domains A and B). EII complexes may exist as distinct proteins or as a single multidomain protein. The PTS catalyzes the uptake of carbohydrates and their conversion into their respective phosphoesters during transport. There are four successive phosphoryl transfers in the PTS. Initial autophosphorylation of EI, using PEP as a substrate, is followed by transfer of the phosphoryl group from EI to HPr. EIIA catalyzes the self-phosphoryl transfer from HPr after which the phosphoryl group is transferred to histidine or cysteine residues of EIIB. The sugar is transported through the membrane-bound EIIC and is phosphorylated by the appropriate sugar-specific EIIB.
